Arginine biosynthesis in Azoarcus KH32C

Genome GCF_000349945.1 (Betaproteobacteria); 12 of 12 orthologous groups present.

- ArgA, N-acetylglutamate synthase (COG1246; EC 2.3.1.1): AZKH_RS04860 (WP_015434627.1, 451 aa)
  L-glutamate + acetyl-CoA = N-acetyl-L-glutamate + CoA + H(+)
- ArgJ, Glutamate N-acetyltransferase (ornithine transacetylase) (COG1364; EC 2.3.1.1;EC 2.3.1.35): AZKH_RS18410 (WP_015437301.1, 412 aa)
  L-glutamate + acetyl-CoA = N-acetyl-L-glutamate + CoA + H(+); N(2)-acetyl-L-ornithine + L-glutamate = N-acetyl-L-glutamate + L-ornithine
- ArgB, N-acetylglutamate kinase (COG0548; EC 2.7.2.8): AZKH_RS04860 (WP_015434627.1, 451 aa), AZKH_RS17745 (WP_041657496.1, 300 aa)
  N-acetyl-L-glutamate + ATP = N-acetyl-L-glutamyl 5-phosphate + ADP
- ArgC, N-acetyl-gamma-glutamylphosphate reductase (COG0002; EC 1.2.1.38): AZKH_RS05235 (WP_041655939.1, 342 aa)
  N-acetyl-L-glutamate 5-semialdehyde + phosphate + NADP(+) = N-acetyl-L-glutamyl 5-phosphate + NADPH + H(+)
- ArgD, Acetylornithine aminotransferase (COG0160; EC 2.6.1.11): AZKH_RS00115 (WP_015433685.1, 436 aa), AZKH_RS25950 (WP_015452287.1, 431 aa)
  N(2)-acetyl-L-ornithine + 2-oxoglutarate = N-acetyl-L-glutamate 5-semialdehyde + L-glutamate
- ArgD, Acetylornithine aminotransferase (COG4992; EC 2.6.1.11;EC 2.6.1.17): AZKH_RS16015 (WP_015436831.1, 390 aa), AZKH_RS27895 (WP_015434147.1, 717 aa)
  N(2)-acetyl-L-ornithine + 2-oxoglutarate = N-acetyl-L-glutamate 5-semialdehyde + L-glutamate; N-succinyl-(2S,6S)-2,6-diaminopimelate + 2-oxoglutarate = (S)-2-succinylamino-6-oxoheptanedioate + L-glutamate
- ArgE, Acetylornithine deacetylase (COG0624; EC 3.5.1.16): AZKH_RS13880 (WP_015436417.1, 384 aa)
  N(2)-acetyl-L-ornithine + H2O = L-ornithine + acetate
- CarA, Carbamoylphosphate synthase small subunit (COG0505; EC 6.3.5.5): AZKH_RS15245 (WP_015436685.1, 380 aa)
  hydrogencarbonate + L-glutamine + 2 ATP + H2O = carbamoyl phosphate + L-glutamate + 2 ADP + phosphate + 2 H(+)
- CarB, Carbamoylphosphate synthase large subunit (COG0458; EC 6.3.5.5): AZKH_RS15240 (WP_015436684.1, 1075 aa)
  hydrogencarbonate + L-glutamine + 2 ATP + H2O = carbamoyl phosphate + L-glutamate + 2 ADP + phosphate + 2 H(+)
- ArgF, Ornithine carbamoyltransferase (COG0078; EC 2.1.3.3): AZKH_RS16010 (WP_041656276.1, 307 aa)
  carbamoyl phosphate + L-ornithine = L-citrulline + phosphate + H(+)
- ArgG, Argininosuccinate synthase (COG0137; EC 6.3.4.5): AZKH_RS16005 (WP_015436829.1, 409 aa)
  L-citrulline + L-aspartate + ATP = 2-(N(omega)-L-arginino)succinate + AMP + diphosphate + H(+)
- ArgH, Argininosuccinate lyase (COG0165; EC 4.3.2.1): AZKH_RS04385 (WP_015434532.1, 472 aa)
  2-(N(omega)-L-arginino)succinate = fumarate + L-arginine
